Terpenoid backbone biosynthesis - Myxococcus landrumensis
KEGG pathway mlan00900
Organism: Myxococcus landrumensis (Prokaryotes > Bacteria > Myxococcota > Myxococcus)
Genes are placed on KEGG's reference pathway by orthology. The organism may not use every step.
Only part of this genome's gene assignments is listed here.
Class: Metabolism > Metabolism of terpenoids and polyketides

C10-C20 isoprenoid biosynthesis, bacteria (module M00364, partly present)
1) Dimethylallyl diphosphate + Isopentenyl diphosphate => Geranyl diphosphate. Dimethylallyl diphosphate + Isopentenyl diphosphate <=> Diphosphate + Geranyl diphosphate (R01658, EC 2.5.1.1). Catalysed by geranylgeranyl diphosphate synthase, type II: JY572_01155.
2) Geranyl diphosphate + Isopentenyl diphosphate => trans,trans-Farnesyl diphosphate. Geranyl diphosphate + Isopentenyl diphosphate <=> Diphosphate + trans,trans-Farnesyl diphosphate (R02003, EC 2.5.1.10). Catalysed by geranylgeranyl diphosphate synthase, type II: JY572_01155.
3) trans,trans-Farnesyl diphosphate + Isopentenyl diphosphate => Geranylgeranyl diphosphate. trans,trans-Farnesyl diphosphate + Isopentenyl diphosphate <=> Diphosphate + Geranylgeranyl diphosphate (R02061, EC 2.5.1.29). Catalysed by geranylgeranyl diphosphate synthase, type II: JY572_01155.

Further reactions
- Acetyl-CoA <=> Acetoacetyl-CoA. 2 Acetyl-CoA <=> CoA + Acetoacetyl-CoA (R00238, EC 2.3.1.9). Catalysed by acetyl-CoA C-acetyltransferase: JY572_36375.
- (R)-Mevalonate => (R)-5-Phosphomevalonate. ATP + (R)-Mevalonate <=> ADP + (R)-5-Phosphomevalonate (R02245, EC 2.7.1.36). Catalysed by mevalonate kinase: mvk (JY572_39750).
- D-Glyceraldehyde 3-phosphate + Pyruvate <=> 1-Deoxy-D-xylulose 5-phosphate. Pyruvate + D-Glyceraldehyde 3-phosphate <=> 1-Deoxy-D-xylulose 5-phosphate + CO2 (R05636, EC 2.2.1.7). Catalysed by 1-deoxy-D-xylulose-5-phosphate synthase: JY572_01160.
- (R)-5-Diphosphomevalonate => Isopentenyl diphosphate. ATP + (R)-5-Diphosphomevalonate <=> ADP + Orthophosphate + Isopentenyl diphosphate + CO2 (R01121, EC 4.1.1.33). Catalysed by diphosphomevalonate decarboxylase: mvaD (JY572_39755).
- trans,trans-Farnesyl diphosphate => di-trans,poly-cis-Undecaprenyl diphosphate. trans,trans-Farnesyl diphosphate + 8 Isopentenyl diphosphate <=> di-trans,poly-cis-Undecaprenyl diphosphate + 8 Diphosphate (R06447, EC 2.5.1.31). Catalysed by undecaprenyl diphosphate synthase: uppS (JY572_11705).
